# Photosynthesis > photophosphorylation > chlororespiration > NADH dehydrogenase-like (NDH) complex > electron donor-binding subcomplex E

Organism: Avicennia marina
Source: MapMan bin assignment (PLAZA 5.0)

Photosynthesis > photophosphorylation > chlororespiration > NADH dehydrogenase-like (NDH) complex > electron donor-binding subcomplex E > component NdhS (1):
- MSTRG.11922

Photosynthesis > photophosphorylation > chlororespiration > NADH dehydrogenase-like (NDH) complex > electron donor-binding subcomplex E > component NdhT (1):
MSTRG.18184

Photosynthesis > photophosphorylation > chlororespiration > NADH dehydrogenase-like (NDH) complex > electron donor-binding subcomplex E > component NdhU (1):
MSTRG.25983

Photosynthesis > photophosphorylation > chlororespiration > NADH dehydrogenase-like (NDH) complex > electron donor-binding subcomplex E > component NdhV (1):
- MSTRG.18520

Identifier: 1.1.8.1.5
Parent bin: Photosynthesis > photophosphorylation > chlororespiration > NADH dehydrogenase-like (NDH) complex
Child terms with annotated genes: Photosynthesis > photophosphorylation > chlororespiration > NADH dehydrogenase-like (NDH) complex > electron donor-binding subcomplex E > component NdhS (1); Photosynthesis > photophosphorylation > chlororespiration > NADH dehydrogenase-like (NDH) complex > electron donor-binding subcomplex E > component NdhT (1); Photosynthesis > photophosphorylation > chlororespiration > NADH dehydrogenase-like (NDH) complex > electron donor-binding subcomplex E > component NdhU (1); Photosynthesis > photophosphorylation > chlororespiration > NADH dehydrogenase-like (NDH) complex > electron donor-binding subcomplex E > component NdhV (1)
